# Amino acid metabolism > biosynthesis > glutamate family > histidine > phosphoribosyl-formimino-AICAR-phosphate isomerase

Organism: Chlamydomonas reinhardtii
Source: MapMan bin assignment (PLAZA 5.0)

Genes assigned to this bin (1):
- CHLRE_12g495300v5 (uncharacterized protein)

Identifier: 4.1.1.2.4
Parent bin: Amino acid metabolism > biosynthesis > glutamate family > histidine
